Organism: Cognatishimia activa ECT2AJA-044, genome GCF_017798205.1 (Alphaproteobacteria); 11 of 11 orthologous groups of one pathway present.

- IlvA, Threonine deaminase (COG1171; EC 4.3.1.19): HZ995_RS06095 (WP_209357771.1, 412 aa), HZ995_RS10105 (WP_209355541.1, 347 aa), HZ995_RS10870 (WP_209355678.1, 323 aa)
  L-threonine = 2-oxobutanoate + NH4(+)
- IlvB, Acetolactate synthase large subunit (COG0028; EC 2.2.1.6): HZ995_RS02610 (WP_209357127.1, 526 aa), HZ995_RS05015 (WP_209357577.1, 591 aa), HZ995_RS09710 (WP_245168637.1, 572 aa), HZ995_RS11535 (WP_209355800.1, 559 aa), HZ995_RS14410 (WP_209356357.1, 584 aa)
  2 pyruvate + H(+) = (2S)-2-acetolactate + CO2
- IlvH, Acetolactate synthase small subunit (COG0440; EC 2.2.1.6): HZ995_RS14415 (WP_209356358.1, 187 aa)
  2 pyruvate + H(+) = (2S)-2-acetolactate + CO2
- IlvC, Ketol-acid reductoisomerase (COG0059; EC 1.1.1.86): HZ995_RS02465 (WP_209357099.1, 340 aa)
  (1) (2R)-2,3-dihydroxy-3-methylbutanoate + NADP(+) = (2S)-2-acetolactate + NADPH + H(+). (2) (2R,3R)-2,3-dihydroxy-3-methylpentanoate + NADP(+) = (S)-2-ethyl-2-hydroxy-3-oxobutanoate + NADPH + H(+)
- IlvD, Dihydroxyacid dehydratase (COG0129; EC 4.2.1.9): HZ995_RS05765 (WP_209357709.1, 569 aa), HZ995_RS10165 (WP_209355551.1, 602 aa), HZ995_RS10175 (WP_209355553.1, 615 aa)
  (2R)-2,3-dihydroxy-3-methylbutanoate = 3-methyl-2-oxobutanoate + H2O
- LeuA, Isopropylmalate synthase (COG0119; EC 2.3.3.13): HZ995_RS03350 (WP_209357268.1, 523 aa), HZ995_RS13455 (WP_209356179.1, 540 aa), HZ995_RS15605 (WP_209356570.1, 285 aa)
  3-methyl-2-oxobutanoate + acetyl-CoA + H2O = (2S)-2-isopropylmalate + CoA + H(+)
- LeuC, 3-isopropylmalate dehydratase large subunit (COG0065; EC 4.2.1.33): HZ995_RS05155 (WP_209357603.1, 466 aa)
  (2R,3S)-3-isopropylmalate = (2S)-2-isopropylmalate
- LeuD, 3-isopropylmalate dehydratase small subunit (COG0066; EC 4.2.1.33): HZ995_RS05160 (WP_209357604.1, 201 aa)
  (2R,3S)-3-isopropylmalate = (2S)-2-isopropylmalate
- IlvE, Branched-chain amino acid aminotransferase (COG0115; EC 2.6.1.42): HZ995_RS02540 (WP_209357113.1, 210 aa), HZ995_RS04360 (WP_209357457.1, 287 aa), HZ995_RS05610 (WP_209357681.1, 289 aa), HZ995_RS12150 (WP_209355915.1, 317 aa)
  L-leucine + 2-oxoglutarate = 4-methyl-2-oxopentanoate + L-glutamate
- AspB, Alanine aminotransferase (COG0436; EC 2.6.1.2): HZ995_RS00715 (WP_209356789.1, 400 aa), HZ995_RS07350 (WP_209358198.1, 394 aa), HZ995_RS13385 (WP_209356167.1, 394 aa), HZ995_RS13435 (WP_209356176.1, 389 aa), HZ995_RS14435 (WP_209356362.1, 383 aa)
  L-alanine + 2-oxoglutarate = pyruvate + L-glutamate
- TyrB, Aromatic amino acid transferase (COG1448; EC 2.6.1.57): HZ995_RS08165 (WP_209355187.1, 393 aa)
  an aromatic L-alpha-amino acid + 2-oxoglutarate = an aromatic oxo-acid + L-glutamate

Pathway or system: Isoleucine, leucine, valine biosynthesis.
